Organism: Simonsiella muelleri ATCC 29453. Proteins placed by automatic annotation (unreviewed entries).

Member: dTDP-4-dehydrorhamnose 3,5-epimerase (EC 5.1.3.13). Genes: HMPREF9021_01190 (V9HLB2)
  dTDP-4-dehydro-6-deoxy-alpha-D-glucose = dTDP-4-dehydro-beta-L-rhamnose [RHEA:16969]
Member: dTDP-4-dehydrorhamnose reductase (EC 1.1.1.133). Genes: HMPREF9021_01191 (V9H8H2)
  dTDP-beta-L-rhamnose + NADP(+) = dTDP-4-dehydro-beta-L-rhamnose + NADPH + H(+) [RHEA:21796]

Pathway: dTDP-L-rhamnose biosynthesis (carbohydrate biosynthesis) in Simonsiella muelleri ATCC 29453.
